Glyoxylate cycle in Kiloniella litopenaei

Class: Carbohydrate metabolism. Proteins placed by automatic annotation (unreviewed entries).

Sub-pathway: (S)-malate from isocitrate
Step 2 of 2: malate synthase (EC 2.3.3.9). Genes: glcB (WH95_00110, A0A0M2RDM0)
  glyoxylate + acetyl-CoA + H2O = (S)-malate + CoA + H(+) [RHEA:18181]
